Organism: Rothia terrae. Proteins placed by automatic annotation (unreviewed entries).

Sub-pathway: L-valine from pyruvate
Step 1 of 4: acetolactate synthase (EC 2.2.1.6). Genes: IDM49_04860 (A0A7H2BFZ6), ilvN (IDM49_04865, A0A7H2BFZ7)
  2 pyruvate + H(+) = (2S)-2-acetolactate + CO2 [RHEA:25249]
Step 2 of 4: ketol-acid reductoisomerase (NADP(+)) (EC 1.1.1.86); ketol-acid reductoisomerase [NAD(P)(+)] (EC 1.1.1.383). Genes: ilvC (IDM49_04870, A0A7H2BFZ8)
  (2R)-2,3-dihydroxy-3-methylbutanoate + NADP(+) = (2S)-2-acetolactate + NADPH + H(+) [RHEA:22068]
  (2R,3R)-2,3-dihydroxy-3-methylpentanoate + NADP(+) = (S)-2-ethyl-2-hydroxy-3-oxobutanoate + NADPH + H(+) [RHEA:13493]
Step 3 of 4: dihydroxy-acid dehydratase (EC 4.2.1.9). Genes: ilvD (IDM49_10415, A0A7H2BD59)
  (2R,3R)-2,3-dihydroxy-3-methylpentanoate = (S)-3-methyl-2-oxopentanoate + H2O [RHEA:27694]
  (2R)-2,3-dihydroxy-3-methylbutanoate = 3-methyl-2-oxobutanoate + H2O [RHEA:24809]
Step 4 of 4: branched-chain-amino-acid transaminase (EC 2.6.1.42). Genes: IDM49_04900 (A0A7H2BG04)
  L-leucine + 2-oxoglutarate = 4-methyl-2-oxopentanoate + L-glutamate [RHEA:18321]
  L-valine + 2-oxoglutarate = 3-methyl-2-oxobutanoate + L-glutamate [RHEA:24813]
  L-isoleucine + 2-oxoglutarate = (S)-3-methyl-2-oxopentanoate + L-glutamate [RHEA:24801]

Pathway: L-valine biosynthesis (amino-acid biosynthesis) in Rothia terrae.
